Organism: Lotus japonicus
Source: MapMan bin assignment (PLAZA 5.0)

Genes assigned to this bin (3):
- Lj1g0020420
- Lj2g0015524
- Lj4g0021358

MapMan bin: Nutrient uptake > sulfur assimilation > sulfate assimilation > adenosine phosphosulfate kinase (APK)
Identifier: 25.2.1.2
Parent bin: Nutrient uptake > sulfur assimilation > sulfate assimilation
